Glycerophospholipid metabolism in Halomonas heilongjiangensis

Class: Membrane lipid metabolism. Proteins placed by automatic annotation (unreviewed entries).

Member: glycerol-3-phosphate dehydrogenase [NAD(P)(+)] (EC 1.1.1.94); glycerol-3-phosphate dehydrogenase (NAD(+)) (EC 1.1.1.8). Genes: gpsA (C1H66_01985, A0A2N7TTJ9)
  sn-glycerol 3-phosphate + NAD(+) = dihydroxyacetone phosphate + NADH + H(+) [RHEA:11092]
  sn-glycerol 3-phosphate + NADP(+) = dihydroxyacetone phosphate + NADPH + H(+) [RHEA:11096]
